Pathway: Propanoate metabolism - Agrobacterium pusense CFBP5875
KEGG pathway rpus00640
Organism: Agrobacterium pusense CFBP5875 (Prokaryotes > Bacteria > Alphaproteobacteria > Agrobacterium)
Projected from a reference pathway through KEGG orthologs, so not all of it need apply to this organism.
Class: Metabolism > Carbohydrate metabolism

Propanoyl-CoA metabolism, propanoyl-CoA => succinyl-CoA (module M00741, complete in this genome)
1) Propanoyl-CoA => (S)-Methylmalonyl-CoA. ATP + Propanoyl-CoA + HCO3- <=> ADP + Orthophosphate + (S)-Methylmalonyl-CoA (R01859, EC 6.4.1.3). Catalysed by propionyl-CoA carboxylase alpha subunit: CFBP5875_16785; propionyl-CoA carboxylase beta subunit: CFBP5875_16800; acetyl-CoA/propionyl-CoA/long-chain acyl-CoA carboxylase, biotin carboxylase, biotin carboxyl carrier protein: CFBP5875_18750.
2) (S)-Methylmalonyl-CoA <=> (R)-Methylmalonyl-CoA. (R)-Methylmalonyl-CoA <=> (S)-Methylmalonyl-CoA (R02765, EC 5.1.99.1). Catalysed by methylmalonyl-CoA/ethylmalonyl-CoA epimerase: mce (CFBP5875_16775).
3) (R)-Methylmalonyl-CoA <=> Succinyl-CoA (R00833, EC 5.4.99.2). Catalysed by methylmalonyl-CoA mutase: scpA (CFBP5875_16780).

Further reactions
  Propanoyl-CoA <=> Propenoyl-CoA. Electron-transferring flavoprotein + Propanoyl-CoA <=> Reduced electron-transferring flavoprotein + Propenoyl-CoA (R04432, EC 1.3.8.1). Catalysed by butyryl-CoA dehydrogenase: CFBP5875_16330.
  Propenoyl-CoA <=> 3-Hydroxypropionyl-CoA. 3-Hydroxypropionyl-CoA <=> Propenoyl-CoA + H2O (R03045, EC 4.2.1.17). Catalysed by enoyl-CoA hydratase: CFBP5875_14160; 3-hydroxyacyl-CoA dehydrogenase / enoyl-CoA hydratase / 3-hydroxybutyryl-CoA epimerase: CFBP5875_00720.
  3-Oxopropanoate => Acetyl-CoA. 3-Oxopropanoate + CoA + NAD+ <=> Acetyl-CoA + CO2 + NADH + H+ (R00705, EC 1.2.1.18, 1.2.1.27). Catalysed by malonate-semialdehyde dehydrogenase (acetylating) / methylmalonate-semialdehyde dehydrogenase: CFBP5875_13580.
  3-Oxopropanoate => Acetyl-CoA. 3-Oxopropanoate + CoA + NADP+ <=> Acetyl-CoA + CO2 + NADPH + H+ (R00706, EC 1.2.1.18). Catalysed by malonate-semialdehyde dehydrogenase (acetylating) / methylmalonate-semialdehyde dehydrogenase: CFBP5875_13580.
  (Z)-But-2-ene-1,2,3-tricarboxylate <=> (2S,3R)-3-Hydroxybutane-1,2,3-tricarboxylate. (2S,3R)-3-Hydroxybutane-1,2,3-tricarboxylate <=> (Z)-But-2-ene-1,2,3-tricarboxylate + H2O (R04425, EC 4.2.1.99). Catalysed by aconitate hydratase 2 / 2-methylisocitrate dehydratase: CFBP5875_14255; aconitate hydratase A / 2-methylisocitrate dehydratase: acnA (CFBP5875_11845).
  (2S,3R)-3-Hydroxybutane-1,2,3-tricarboxylate <=> Succinate. (2S,3R)-3-Hydroxybutane-1,2,3-tricarboxylate <=> Pyruvate + Succinate (R00409, EC 4.1.3.30). Catalysed by isocitrate/methylisocitrate lyase: aceA (CFBP5875_01250).
  Propanoyl-CoA <=> Propionyladenylate. Propionyladenylate + CoA <=> AMP + Propanoyl-CoA (R00926, EC 6.2.1.1). Catalysed by acetyl-CoA synthetase: acs (CFBP5875_12140).
  Propionyladenylate <=> Propanoate. ATP + Propanoate <=> Diphosphate + Propionyladenylate (R01354, EC 6.2.1.1). Catalysed by acetyl-CoA synthetase: acs.
  Thiamin diphosphate + 2-Oxobutanoate => 2-(alpha-Hydroxypropyl)thiamine diphosphate. 2-Oxobutanoate + Thiamin diphosphate <=> 2-(alpha-Hydroxypropyl)thiamine diphosphate + CO2 (R10996, EC 1.2.4.4). Catalysed by 2-oxoisovalerate dehydrogenase E1 component subunit alpha: CFBP5875_16325; 2-oxoisovalerate dehydrogenase E1 component subunit beta: CFBP5875_16320.
  2-(alpha-Hydroxypropyl)thiamine diphosphate + Enzyme N6-(lipoyl)lysine <=> Enzyme N6-(S-propyldihydrolipoyl)lysine + Thiamin diphosphate (R10997, EC 1.2.4.4). Catalysed by 2-oxoisovalerate dehydrogenase E1 component subunit alpha: CFBP5875_16325; 2-oxoisovalerate dehydrogenase E1 component subunit beta: CFBP5875_16320.
  Enzyme N6-(S-propyldihydrolipoyl)lysine => Enzyme N6-(dihydrolipoyl)lysine + Propanoyl-CoA. Propanoyl-CoA + Enzyme N6-(dihydrolipoyl)lysine <=> CoA + Enzyme N6-(S-propyldihydrolipoyl)lysine (R10998, EC 2.3.1.168). Catalysed by 2-oxoisovalerate dehydrogenase E2 component (dihydrolipoyl transacylase): CFBP5875_16315.
  Enzyme N6-(dihydrolipoyl)lysine => Enzyme N6-(lipoyl)lysine. Enzyme N6-(dihydrolipoyl)lysine + NAD+ <=> Enzyme N6-(lipoyl)lysine + NADH + H+ (R07618, EC 1.8.1.4). Catalysed by dihydrolipoyl dehydrogenase: lpdA (CFBP5875_05890), CFBP5875_11575.
  3-Oxopropanoate <=> beta-Alanine. L-Alanine + 3-Oxopropanoate <=> Pyruvate + beta-Alanine (R00907, EC 2.6.1.18). Catalysed by beta-alanine--pyruvate transaminase: CFBP5875_21400.
  Acetyl-CoA => Malonyl-CoA. ATP + Acetyl-CoA + HCO3- <=> ADP + Orthophosphate + Malonyl-CoA (R00742, EC 6.4.1.2). Catalysed by acetyl-CoA carboxylase, biotin carboxylase subunit: accC (CFBP5875_05540); acetyl-CoA carboxylase carboxyl transferase subunit alpha: CFBP5875_17030; acetyl-CoA carboxylase carboxyl transferase subunit beta: CFBP5875_12690; acetyl-CoA carboxylase biotin carboxyl carrier protein: CFBP5875_05545; acetyl-CoA/propionyl-CoA/long-chain acyl-CoA carboxylase, biotin carboxylase, biotin carboxyl carrier protein: CFBP5875_18750.
  (S)-Methylmalonate semialdehyde => Propanoyl-CoA. (S)-Methylmalonate semialdehyde + CoA + NAD+ <=> Propanoyl-CoA + CO2 + NADH + H+ (R00935, EC 1.2.1.27). Catalysed by malonate-semialdehyde dehydrogenase (acetylating) / methylmalonate-semialdehyde dehydrogenase: CFBP5875_13580.
  Succinate <=> Succinyl-CoA. ATP + Succinate + CoA <=> ADP + Orthophosphate + Succinyl-CoA (R00405, EC 6.2.1.5). Catalysed by succinyl-CoA synthetase alpha subunit: sucD (CFBP5875_11600); succinyl-CoA synthetase beta subunit: sucC (CFBP5875_11605).
  Glycerone phosphate => Methylglyoxal. Glycerone phosphate <=> Methylglyoxal + Orthophosphate (R01016, EC 4.2.3.3). Catalysed by methylglyoxal synthase: CFBP5875_13495.
  Methylglyoxal => Hydroxyacetone. Methylglyoxal + NADH + H+ <=> Hydroxyacetone + NAD+ (R10718, EC 1.1.1.-). Catalysed by methylglyoxal reductase: CFBP5875_18935.

Modules complete in this genome
  Propanoyl-CoA metabolism, propanoyl-CoA => succinyl-CoA (M00741)
